Membrane Lipid Metabolism in Paracoccus halophilus JCM 14014
Subsystem of EMBL GEMs Paracoccus halophilus JCM 14014, a genome-scale metabolic model of Paracoccus halophilus JCM 14014. It holds 54 reactions and 28 genes.
The model file names no subsystems; reactions are grouped by the subsystem or pathway that their identifiers have in BiGG, VMH, KEGG or MetaCyc, so a group may be only a fragment of its pathway.

1. Acyl-CoA dehydrogenase (butanoyl-CoA) (ACOAD1f), EC 1.3.99.3
   Butanoyl-CoA + FAD <=> Crotonoyl-CoA + FADH2  (cytosol)
   Genes: WP_036740255.1 or WP_036740761.1

2. 3-hydroxyacyl-CoA dehydratase (3-hydroxybutanoyl-CoA) (ECOAH1), EC 4.2.1.55
   (S)-3-Hydroxybutanoyl-CoA <=> Crotonoyl-CoA + H2O  (cytosol)
   Genes: WP_036740176.1 or WP_036740290.1 or WP_036742323.1 or WP_036744189.1 or WP_081967568.1

3. Acyl-CoA dehydrogenase (hexanoyl-CoA) (ACOAD2f), EC 1.3.99.3
   FAD + Hexanoyl-CoA (n-C6:0CoA) <=> FADH2 + Trans-Hex-2-enoyl-CoA  (cytosol)
   Genes: WP_036740255.1 or WP_036740761.1

4. 3-hydroxyacyl-CoA dehydratase (3-hydroxyhexanoyl-CoA) (ECOAH2), EC 4.2.1.74
   (S)-3-Hydroxyhexanoyl-CoA <=> H2O + Trans-Hex-2-enoyl-CoA  (cytosol)
   Genes: WP_036740176.1 or WP_036740290.1 or WP_036742323.1 or WP_036744189.1 or WP_052081282.1 or WP_081967568.1

5. Acyl-CoA dehydrogenase (octanoyl-CoA) (ACOAD3f), EC 1.3.99.3
   FAD + Octanoyl-CoA (n-C8:0CoA) <=> FADH2 + Trans-Oct-2-enoyl-CoA  (cytosol)
   Genes: WP_036740255.1

6. 3-hydroxyacyl-CoA dehydratase (3-hydroxyoctanoyl-CoA) (ECOAH3), EC 4.2.1.74
   (S)-3-Hydroxyoctanoyl-CoA <=> H2O + Trans-Oct-2-enoyl-CoA  (cytosol)
   Genes: WP_036740176.1 or WP_036740290.1 or WP_036742323.1 or WP_036744189.1 or WP_052081282.1 or WP_081967568.1

7. Acyl-CoA dehydrogenase (dodecanoyl-CoA) (ACOAD5f), EC 1.3.99.3
   Dodecanoyl-CoA (n-C12:0CoA) + FAD => Trans-Dodec-2-enoyl-CoA + FADH2  (cytosol)
   Genes: WP_036740255.1

8. 3-hydroxyacyl-CoA dehydratase (3-hydroxydodecanoyl-CoA) (ECOAH5), EC 4.2.1.74
   (S)-3-Hydroxydodecanoyl-CoA <=> Trans-Dodec-2-enoyl-CoA + H2O  (cytosol)
   Genes: WP_036740176.1 or WP_036740290.1 or WP_036742323.1 or WP_036744189.1 or WP_081967568.1

9. Acyl-CoA dehydrogenase (tetradecanoyl-CoA) (ACOAD6f), EC 1.3.99.3
   FAD + Tetradecanoyl-CoA (n-C14:0CoA) <=> FADH2 + Trans-Tetradec-2-enoyl-CoA  (cytosol)
   Genes: WP_036740255.1

10. 3-cis-2-trans-enoyl-CoA isomerase (CTECOAI6), EC 5.3.3.8
   Tetradecenoyl-CoA (n-C14:1CoA) <=> Trans-Tetradec-2-enoyl-CoA  (cytosol)
   Genes: WP_036740176.1 or WP_036742323.1 or WP_036744189.1 or WP_081967568.1

11. 3-hydroxyacyl-CoA dehydratase (3-hydroxytetradecanoyl-CoA) (ECOAH6), EC 4.2.1.74
   (S)-3-Hydroxytetradecanoyl-CoA <=> H2O + Trans-Tetradec-2-enoyl-CoA  (cytosol)
   Genes: WP_036740176.1 or WP_036740290.1 or WP_036742323.1 or WP_036744189.1 or WP_052081282.1 or WP_081967568.1

12. Acyl-CoA dehydrogenase (octadecanoyl-CoA) (ACOAD8f)
   FAD + Stearoyl-CoA (n-C18:0CoA) <=> FADH2 + Trans-Octadec-2-enoyl-CoA  (cytosol)
   Genes: WP_036740255.1

13. 3-cis-2-trans-enoyl-CoA isomerase (CTECOAI8), EC 5.3.3.8
   Octadecenoyl-CoA (n-C18:1CoA) <=> Trans-Octadec-2-enoyl-CoA  (cytosol)
   Genes: WP_036740176.1 or WP_036742323.1 or WP_036744189.1 or WP_081967568.1

14. 3-hydroxyacyl-CoA dehydratase (3-hydroxyoctadecanoyl-CoA) (ECOAH8), EC 4.2.1.134
   (S)-3-Hydroxyoctadecanoyl-CoA <=> H2O + Trans-Octadec-2-enoyl-CoA  (cytosol)
   Genes: WP_036740176.1 or WP_036742323.1 or WP_036744189.1 or WP_081967568.1

15. 3-cis-2-trans-enoyl-CoA isomerase (CTECOAI7), EC 5.3.3.8
   Hexadecenoyl-CoA (n-C16:1CoA) <=> Trans-Hexadec-2-enoyl-CoA  (cytosol)
   Genes: WP_036740176.1 or WP_036742323.1 or WP_036744189.1 or WP_081967568.1

16. Acyl-CoA dehydrogenase (hexadecanoyl-CoA) (ACOAD7f), EC 1.3.99.3
   FAD + Palmitoyl-CoA (n-C16:0CoA) <=> FADH2 + Trans-Hexadec-2-enoyl-CoA  (cytosol)
   Genes: WP_036740255.1

17. 3-hydroxyacyl-CoA dehydratase (3-hydroxyhexadecanoyl-CoA) (ECOAH7), EC 4.2.1.74
   (S)-3-Hydroxyhexadecanoyl-CoA <=> H2O + Trans-Hexadec-2-enoyl-CoA  (cytosol)
   Genes: WP_036740176.1 or WP_036740290.1 or WP_036742323.1 or WP_036744189.1 or WP_052081282.1 or WP_081967568.1

18. Acetyl-CoA C-acetyltransferase (ACACT1r), EC 2.3.1.9
   2 Acetyl-CoA <=> Acetoacetyl-CoA + CoA  (cytosol)
   Genes: WP_036739581.1 or WP_036740253.1 or WP_036741606.1 or WP_036742500.1

19. 3-hydroxyacyl-CoA dehydrogenase (acetoacetyl-CoA) (HACD1), EC 1.1.1.35
   Acetoacetyl-CoA + H+ + NADH <=> (S)-3-Hydroxybutanoyl-CoA + NAD+  (cytosol)
   Genes: WP_036740176.1 or WP_036743513.1

20. 3-hydroxyacyl-CoA dehydrogenase (acetoacetyl-CoA) (HACD1i), EC 1.1.1.35
   (S)-3-Hydroxybutanoyl-CoA + NAD+ => Acetoacetyl-CoA + H+ + NADH  (cytosol)
   Genes: WP_036740176.1 or WP_036740764.1 or WP_036744189.1

21. 3-ketoacyl-CoA thiolase (KAT1), EC 2.3.1.9
   Acetoacetyl-CoA + CoA => 2 Acetyl-CoA  (cytosol)
   Genes: WP_036740763.1

22. Acetyl-CoA C-acyltransferase (butanoyl-CoA) (r) (ACACT2r), EC 2.3.1.9
   Acetyl-CoA + Butanoyl-CoA <=> 3-Oxohexanoyl-CoA + CoA  (cytosol)
   Genes: WP_036740253.1 or WP_036741606.1 or WP_036742500.1

23. 3-hydroxyacyl-CoA dehydrogenase (3-oxohexanoyl-CoA) (HACD2), EC 1.1.1.35
   3-Oxohexanoyl-CoA + H+ + NADH <=> (S)-3-Hydroxyhexanoyl-CoA + NAD+  (cytosol)
   Genes: WP_036740176.1 or WP_036743513.1

24. 3-hydroxyacyl-CoA dehydrogenase (3-oxohexanoyl-CoA) (HACD2i), EC 1.1.1.35
   (S)-3-Hydroxyhexanoyl-CoA + NAD+ => 3-Oxohexanoyl-CoA + H+ + NADH  (cytosol)
   Genes: WP_036740176.1 or WP_036740764.1 or WP_036744189.1

25. Acetyl-CoA C-acyltransferase (hexanoyl-CoA) (r) (ACACT3r), EC 2.3.1.9
   Acetyl-CoA + Hexanoyl-CoA (n-C6:0CoA) <=> 3-Oxooctanoyl-CoA + CoA  (cytosol)
   Genes: WP_036740253.1 or WP_036742500.1

26. 3-hydroxyacyl-CoA dehydrogenase (3-oxooctanoyl-CoA) (HACD3), EC 1.1.1.35
   3-Oxooctanoyl-CoA + H+ + NADH <=> (S)-3-Hydroxyoctanoyl-CoA + NAD+  (cytosol)
   Genes: WP_036740176.1 or WP_036743513.1

27. 3-hydroxyacyl-CoA dehydrogenase (3-oxooctanoyl-CoA) (HACD3i), EC 1.1.1.35
   (S)-3-Hydroxyoctanoyl-CoA + NAD+ => 3-Oxooctanoyl-CoA + H+ + NADH  (cytosol)
   Genes: WP_036740176.1 or WP_036740764.1 or WP_036744189.1

28. Acetyl-CoA C-acyltransferase (octanoyl-CoA) (r) (ACACT4r), EC 2.3.1.9
   Acetyl-CoA + Octanoyl-CoA (n-C8:0CoA) <=> 3-Oxodecanoyl-CoA + CoA  (cytosol)
   Genes: WP_036740253.1 or WP_036742500.1

29. 3-hydroxyacyl-CoA dehydrogenase (3-oxodecanoyl-CoA) (HACD4), EC 1.1.1.35
   3-Oxodecanoyl-CoA + H+ + NADH <=> (S)-3-Hydroxydecanoyl-CoA + NAD+  (cytosol)
   Genes: WP_036740176.1 or WP_036743513.1

30. 3-hydroxyacyl-CoA dehydratase (3-hydroxydecanoyl-CoA) (ECOAH4), EC 4.2.1.74
   (S)-3-Hydroxydecanoyl-CoA <=> Trans-Dec-2-enoyl-CoA + H2O  (cytosol)
   Genes: WP_036740176.1 or WP_036740290.1 or WP_036742323.1 or WP_036744189.1 or WP_052081282.1 or WP_081967568.1

31. Acyl-CoA dehydrogenase (decanoyl-CoA) (ACOAD4f), EC 1.3.99.3
   Decanoyl-CoA (n-C10:0CoA) + FAD <=> Trans-Dec-2-enoyl-CoA + FADH2  (cytosol)
   Genes: WP_036740255.1

32. 3-hydroxyacyl-CoA dehydrogenase (3-oxodecanoyl-CoA) (HACD4i), EC 1.1.1.35
   (S)-3-Hydroxydecanoyl-CoA + NAD+ => 3-Oxodecanoyl-CoA + H+ + NADH  (cytosol)
   Genes: WP_036740176.1 or WP_036740764.1 or WP_036744189.1

33. Acetyl-CoA C-acyltransferase (dodecanoyl-CoA) (r) (ACACT6r), EC 2.3.1.9
   Acetyl-CoA + Dodecanoyl-CoA (n-C12:0CoA) <=> 3-Oxotetradecanoyl-CoA + CoA  (cytosol)
   Genes: WP_036740253.1 or WP_036742500.1

34. 3-hydroxyacyl-CoA dehydrogenase (3-oxotetradecanoyl-CoA) (HACD6), EC 1.1.1.35
   3-Oxotetradecanoyl-CoA + H+ + NADH <=> (S)-3-Hydroxytetradecanoyl-CoA + NAD+  (cytosol)
   Genes: WP_036740176.1 or WP_036743513.1

35. 3-hydroxyacyl-CoA dehydrogenase (3-oxotetradecanoyl-CoA) (HACD6i), EC 1.1.1.35
   (S)-3-Hydroxytetradecanoyl-CoA + NAD+ => 3-Oxotetradecanoyl-CoA + H+ + NADH  (cytosol)
   Genes: WP_036740176.1 or WP_036740764.1 or WP_036744189.1

36. Acetyl-CoA C-acyltransferase (tetradecanoyl-CoA) (r) (ACACT7r), EC 2.3.1.9
   Acetyl-CoA + Tetradecanoyl-CoA (n-C14:0CoA) <=> 3-Oxohexadecanoyl-CoA + CoA  (cytosol)
   Genes: WP_036740253.1 or WP_036742500.1

37. 3-hydroxyacyl-CoA dehydrogenase (3-oxohexadecanoyl-CoA) (HACD7), EC 1.1.1.35
   3-Oxohexadecanoyl-CoA + H+ + NADH <=> (S)-3-Hydroxyhexadecanoyl-CoA + NAD+  (cytosol)
   Genes: WP_036740176.1 or WP_036743513.1

38. 3-hydroxyacyl-CoA dehydrogenase (3-oxohexadecanoyl-CoA) (HACD7i), EC 1.1.1.35
   (S)-3-Hydroxyhexadecanoyl-CoA + NAD+ => 3-Oxohexadecanoyl-CoA + H+ + NADH  (cytosol)
   Genes: WP_036740176.1 or WP_036740764.1 or WP_036744189.1

39. Acetyl-CoA acyltransferase (hexadecanoyl-CoA), (r) (ACACT8r)
   3-Oxooctadecanoyl-CoA + CoA <=> Acetyl-CoA + Palmitoyl-CoA (n-C16:0CoA)  (cytosol)
   Genes: WP_036740253.1 or WP_036742500.1

40. Acetyl-CoA carboxylase (ACCOAC), EC 6.4.1.2
   Acetyl-CoA + ATP + Bicarbonate => ADP + H+ + Malonyl-CoA + Phosphate  (cytosol)
   Genes: WP_036738776.1 and WP_036739157.1 and WP_036740413.1 and WP_052081251.1

41. Malonyl-CoA-ACP transacylase (MCOATA), EC 2.3.1.86
   Acyl carrier protein + Malonyl-CoA <=> CoA + Malonyl-[acyl-carrier protein]  (cytosol)
   Genes: WP_036741423.1 or (WP_036741423.1 and WP_036741427.1)

42. Fatty acid biosynthesis (n-C12:0) (C120SN)
   Acetoacetyl-ACP + 14 H+ + 4 Malonyl-[acyl-carrier protein] + 10 NADPH => 4 Acyl carrier protein + 4 CO2 + Dodecanoyl-ACP (n-C12:0ACP) + 5 H2O + 10 NADP+  (cytosol)
   Genes: (WP_036738790.1 and WP_036738855.1 and WP_036740068.1 and WP_036741425.1) or (WP_036738790.1 and WP_036740068.1 and WP_036740341.1 and WP_036741425.1)

43. Acetyl-CoA ACP transacylase (ACOATA), EC 2.3.1.86
   Acyl carrier protein + Acetyl-CoA <=> Acetyl-ACP + CoA  (cytosol)
   Genes: WP_036738855.1 or WP_036740092.1 or WP_036740341.1 or (WP_036740092.1 and WP_036741427.1)

44. Beta-ketoacyl-ACP synthase (KAS14), EC 2.3.1.86
   Acetyl-ACP + H+ + Malonyl-[acyl-carrier protein] => Acyl carrier protein + Acetoacetyl-ACP + CO2  (cytosol)
   Genes: WP_036738855.1 or WP_036740051.1 or WP_036740092.1 or WP_036740341.1

45. Fatty acid biosynthesis (n-C14:0) (C140SN)
   Acetoacetyl-ACP + 17 H+ + 5 Malonyl-[acyl-carrier protein] + 12 NADPH => 5 Acyl carrier protein + 5 CO2 + 6 H2O + Myristoyl-ACP (n-C14:0ACP) + 12 NADP+  (cytosol)
   Genes: (WP_036738790.1 and WP_036738855.1 and WP_036740068.1 and WP_036741425.1) or (WP_036738790.1 and WP_036740068.1 and WP_036740341.1 and WP_036741425.1)

46. Fatty acid biosynthesis (n-C16:0) (C160SN)
   Acetoacetyl-ACP + 20 H+ + 6 Malonyl-[acyl-carrier protein] + 14 NADPH => 6 Acyl carrier protein + 6 CO2 + 7 H2O + 14 NADP+ + Palmitoyl-ACP (n-C16:0ACP)  (cytosol)
   Genes: (WP_036738790.1 and WP_036738855.1 and WP_036740068.1 and WP_036741425.1) or (WP_036738790.1 and WP_036740068.1 and WP_036740341.1 and WP_036741425.1)

47. 3-hydroxy-myristoyl-ACP synthesis (KAS16)
   Dodecanoyl-ACP (n-C12:0ACP) + 2 H+ + Malonyl-[acyl-carrier protein] + NADPH => (R)-3-Hydroxytetradecanoyl-[acyl-carrier protein] + Acyl carrier protein + CO2 + NADP+  (cytosol)
   Genes: (WP_036738855.1 and WP_036741425.1) or (WP_036740341.1 and WP_036741425.1)

48. Beta-ketoacyl-ACP synthase (2) (KAS15), EC 2.3.1.180
   Acetyl-CoA + H+ + Malonyl-[acyl-carrier protein] => Acetoacetyl-ACP + CO2 + CoA  (cytosol)
   Genes: WP_036740092.1 or WP_036740341.1

49. Malonyl-ACP decarboxylase (MACPD), EC 4.1.1.87
   H+ + Malonyl-[acyl-carrier protein] => Acetyl-ACP + CO2  (cytosol)
   Genes: WP_036738855.1 or WP_036740051.1 or WP_036740092.1 or WP_036740341.1

50. Acetyl-CoA C-acyltransferase (decanoyl-CoA) (r) (ACACT5r), EC 2.3.1.9
   3-Oxododecanoyl-CoA + CoA => Acetyl-CoA + Decanoyl-CoA (n-C10:0CoA)  (cytosol)
   Genes: WP_036740253.1 or WP_036742500.1

51. 3-hydroxyacyl-CoA dehydrogenase (3-oxododecanoyl-CoA) (HACD5), EC 1.1.1.35
   3-Oxododecanoyl-CoA + H+ + NADH <=> (S)-3-Hydroxydodecanoyl-CoA + NAD+  (cytosol)
   Genes: WP_036740176.1 or WP_036743513.1

52. 3-hydroxyacyl-CoA dehydrogenase (3-oxododecanoyl-CoA) (HACD5i), EC 1.1.1.35
   (S)-3-Hydroxydodecanoyl-CoA + NAD+ => 3-Oxododecanoyl-CoA + H+ + NADH  (cytosol)
   Genes: WP_036740176.1 or WP_036740764.1 or WP_036744189.1

53. 3-hydroxyacyl-CoA dehydrogenase (3-oxooctadecanoyl-CoA), peroxisomal (HACD8), EC 1.1.1.35
   3-Oxooctadecanoyl-CoA + H+ + NADH <=> (S)-3-Hydroxyoctadecanoyl-CoA + NAD+  (cytosol)
   Genes: WP_036740176.1 or WP_036743513.1

54. 3-hydroxyacyl-CoA dehydrogenase (3-oxooctadecanoyl-CoA) (HACD8i), EC 1.1.1.35
   (S)-3-Hydroxyoctadecanoyl-CoA + NAD+ => 3-Oxooctadecanoyl-CoA + H+ + NADH  (cytosol)
   Genes: WP_036740176.1 or WP_036744189.1